Amino Acid Metabolism in Thermus filiformis ATCC 43280
Subsystem of EMBL GEMs Thermus filiformis ATCC 43280, a genome-scale metabolic model of Thermus filiformis ATCC 43280. It holds 12 reactions and 10 genes.
The model file names no subsystems; reactions are grouped by the subsystem or pathway that their identifiers have in BiGG, VMH, KEGG or MetaCyc, so a group may be only a fragment of its pathway.

1. L-alanine dehydrogenase, EC 1.4.1.1
   L-Alanine + H2O + NAD+ -> H+ + NADH + Ammonium + Pyruvate  (cytosol)
   Genes: WP_038060438.1 or WP_038066755.1

2. Citramalate synthase
   Acetyl-CoA + H2O + Pyruvate -> CoA + H+ + Citramalate  (cytosol)
   Genes: WP_038062954.1

3. Citramalate dehydratase
   Citramalate <-> H2O + Citraconate  (cytosol)

4. 3-methylmalate hydratase, EC 4.2.1.35
   H2O + Citraconate <-> D-erythro-3-Methylmalate  (cytosol)

5. 3-methylmalate dehydrogenase, EC 1.1.1
   NAD+ + D-erythro-3-Methylmalate -> H+ + NADH + 2-methyl-3-oxosuccinate  (cytosol)
   Genes: WP_038061956.1

6. 2-methyl-3-oxosuccinate decarboxylation, EC 4.1.1.3
   H+ + 2-methyl-3-oxosuccinate -> 2-Oxobutanoate + CO2  (cytosol)
   Genes: none (spontaneous)

7. Glutamate synthase (Ferredoxin)
   2-Oxoglutarate + L-Glutamine + 2 H+ + Ferredoxin (reduced form 4:2) -> 2 L-Glutamate + Ferredoxin (oxidized form 4:2)  (cytosol)
   Genes: WP_038065216.1

8. Ornithine transacetylase, EC 2.3.1.35
   N2-Acetyl-L-ornithine + L-Glutamate <-> N-Acetyl-L-glutamate + Ornithine  (cytosol)
   Genes: WP_038064918.1

9. Phenylacetate-CoA ligase (hydroxyphenylacetate), EC 6.2.1.-
   ATP + CoA + 4-Hydroxyphenylacetate -> AMP + Diphosphate + 4 Hydroxyphenylacetyl CoA C29H42N7O18P3S  (cytosol)
   Genes: WP_038064179.1

10. Phenylacetate-CoA ligase (indoleacetate)
   ATP + CoA + Indole 3 acetate -> AMP + Diphosphate + S-2-(indol-3-yl)acetyl-CoA  (cytosol)
   Genes: WP_038064179.1

11. Pyridoxal-5-phosphate synthase
   Glyceraldehyde 3-phosphate + L-Glutamine + Alpha-D-Ribose 5-phosphate -> L-Glutamate + H+ + 3 H2O + Phosphate + Pyridoxal 5'-phosphate  (cytosol)
   Genes: WP_038065903.1 and WP_038065909.1

12. PUTA3, EC 1.2.1.88
   L-Glutamate 5-semialdehyde + H2O + NAD+ -> L-Glutamate + 2 H+ + NADH  (cytosol)
   Genes: WP_038064577.1